MapMan bin: Coenzyme metabolism > tetrapyrrol biosynthesis > siroheme biosynthesis
Species: Ananas comosus
Database: MapMan bin assignment (PLAZA 5.0)
Identifier: 7.12.3
Parent bin: Coenzyme metabolism > tetrapyrrol biosynthesis
Child terms with annotated genes: Coenzyme metabolism > tetrapyrrol biosynthesis > siroheme biosynthesis > uroporphyrinogen III methyltransferase (1); Coenzyme metabolism > tetrapyrrol biosynthesis > siroheme biosynthesis > sirohydrochlorin ferrochelatase (3)

Coenzyme metabolism > tetrapyrrol biosynthesis > siroheme biosynthesis > uroporphyrinogen III methyltransferase (1):
- LOC109717827 (uroporphyrinogen-III C-methyltransferase)

Coenzyme metabolism > tetrapyrrol biosynthesis > siroheme biosynthesis > sirohydrochlorin ferrochelatase (3):
Aco031190, Aco010840, Aco010839
